One subsystem of AGORA2 Cryocola sp 340MFSha3 1, a genome-scale metabolic model of Cryocola sp 340MFSha3 1, version 2.01: 11 reactions and 13 genes.

1. adenylsuccinate lyase, EC 4.3.2.2
   N6-(1,2-Dicarboxyethyl)-AMP ⇌ AMP + Fumarate  (cytosol)
   Genes: H284_RS0110575
   Rhea 16856; KEGG R01083; MetaNetX MNXR95493

2. adenylosuccinate lyase, EC 4.3.2.2
   (S)-2-[5-Amino-1-(5-phospho-D-ribosyl)imidazole-4-carboxamido]succinate ⇌ 5-Amino-1-(5-Phospho-D-ribosyl)imidazole-4-carboxamide + Fumarate  (cytosol)
   Genes: H284_RS0110575
   MetaNetX MNXR95494

3. Phosphoribosylaminoimidazolecarboxamide Formyltransferase, EC 2.1.2.3
   10-Formyltetrahydrofolate + 5-Amino-1-(5-Phospho-D-ribosyl)imidazole-4-carboxamide ⇌ 5-Formamido-1-(5-phospho-D-ribosyl)imidazole-4-carboxamide + 5,6,7,8-Tetrahydrofolate  (cytosol)
   Genes: H284_RS0115645 and H284_RS0115645
   Rhea 22195; KEGG R04560; MetaNetX MNXR95639

4. IMP Cyclohydrolase, EC 2.1.2.3, 3.5.4.10
   H2O + IMP ⇌ 5-Formamido-1-(5-phospho-D-ribosyl)imidazole-4-carboxamide  (cytosol)
   Genes: H284_RS0115645 and H284_RS0115645
   Rhea 18448; KEGG R01127; MetaNetX MNXR100783

5. Glutamine Phosphoribosyldiphosphate Amidotransferase, EC 2.4.2.14
   L-glutamine + H2O + 5-Phospho-alpha-D-ribose 1-diphosphate → L-glutamate + Diphosphate + 5-Phospho-beta-D-ribosylamine  (cytosol)
   Genes: H284_RS0113295
   Rhea 14908; KEGG R01072; MetaNetX MNXR100287

6. phosphoribosylglycinamide synthetase, EC 6.3.4.13
   ATP + Glycine + 5-Phospho-beta-D-ribosylamine → ADP + N1-(5-Phospho-D-ribosyl)glycinamide + H+ + phosphate  (cytosol)
   Genes: H284_RS0113275
   MetaNetX MNXR69784

7. phosphoribosylglycinamide formyltransferase, irreversible, EC 2.1.2.2
   10-Formyltetrahydrofolate + N1-(5-Phospho-D-ribosyl)glycinamide → N2-Formyl-N1-(5-phospho-D-ribosyl)glycinamide + H+ + 5,6,7,8-Tetrahydrofolate  (cytosol)
   Genes: H284_RS0115640 or H284_RS0108795
   MetaNetX MNXR2551

8. Phosphoribosylformylglycinamidine Synthase, EC 6.3.5.3
   ATP + N2-Formyl-N1-(5-phospho-D-ribosyl)glycinamide + L-glutamine + H2O → ADP + 2-(Formamido)-N1-(5-phospho-D-ribosyl)acetamidine + L-glutamate + H+ + phosphate  (cytosol)
   Genes: H284_RS0113095 and H284_RS0113180 and H284_RS0113185
   MetaNetX MNXR103165

9. phosphoribosylaminoimidazole synthase, EC 6.3.3.1
   ATP + 2-(Formamido)-N1-(5-phospho-D-ribosyl)acetamidine → ADP + 5-amino-1-(5-phospho-D-ribosyl)imidazole + 2 H+ + phosphate  (cytosol)
   Genes: H284_RS0113300
   MetaNetX MNXR103157

10. Phosphoribosylaminoimidazole carboxylase, EC 4.1.1.21
   5-amino-1-(5-phospho-D-ribosyl)imidazole + ATP + Bicarbonate → 5-amino-1-(5-phospho-D-ribosyl)imidazole-4-carboxylate + ADP + H+ + phosphate  (cytosol)
   Genes: H284_RS0105445 and H284_RS0105435
   MetaNetX MNXR79878

11. phosphoribosylaminoimidazolesuccinocarboxamide synthase, EC 6.3.2.6
   5-amino-1-(5-phospho-D-ribosyl)imidazole-4-carboxylate + L-aspartate + ATP → (S)-2-[5-Amino-1-(5-phospho-D-ribosyl)imidazole-4-carboxamido]succinate + ADP + H+ + phosphate  (cytosol)
   Genes: H284_RS0113255
   MetaNetX MNXR103158

Subsystem: Purine synthesis